A KEGG organism pathway
Organism: Thalassospira lucentensis (Prokaryotes > Bacteria > Alphaproteobacteria > Thalassospira)
The steps and any description are KEGG's general ones. This genome's genes are matched to them by orthology.

Reaction sequence 1 (genes listed for only part of it):
Step 1: GTP => Formamidopyrimidine nucleoside triphosphate. GTP + H2O <=> Formamidopyrimidine nucleoside triphosphate (R00428, EC 3.5.4.16). Catalysed by GTP cyclohydrolase IA: folE (R1T41_09295).
Step 2: Formamidopyrimidine nucleoside triphosphate => 2,5-Diaminopyrimidine nucleoside triphosphate. Formamidopyrimidine nucleoside triphosphate + H2O <=> 2,5-Diaminopyrimidine nucleoside triphosphate + Formate (R05046, EC 3.5.4.16). Catalysed by GTP cyclohydrolase IA: folE.
Step 3: 2,5-Diaminopyrimidine nucleoside triphosphate <=> 2,5-Diamino-6-(5'-triphosphoryl-3',4'-trihydroxy-2'-oxopentyl)-amino-4-oxopyrimidine (R05048, EC 3.5.4.16). Catalysed by GTP cyclohydrolase IA: folE.
Step 4: 2,5-Diamino-6-(5'-triphosphoryl-3',4'-trihydroxy-2'-oxopentyl)-amino-4-oxopyrimidine => 7,8-Dihydroneopterin 3'-triphosphate. 7,8-Dihydroneopterin 3'-triphosphate + H2O <=> 2,5-Diamino-6-(5'-triphosphoryl-3',4'-trihydroxy-2'-oxopentyl)-amino-4-oxopyrimidine (R04639, EC 3.5.4.16). Catalysed by GTP cyclohydrolase IA: folE.
Step 5: 7,8-Dihydroneopterin 3'-triphosphate => Dihydroneopterin phosphate. Reaction R04638. No gene is listed for this step.
Step 6: Dihydroneopterin phosphate => 7,8-Dihydroneopterin. Reaction R04621. No gene is listed for this step.
* Alternative to steps 5-6: 7,8-Dihydroneopterin 3'-triphosphate => 7,8-Dihydroneopterin. 7,8-Dihydroneopterin 3'-triphosphate + 3 H2O <=> 7,8-Dihydroneopterin + 3 Orthophosphate (R04620, EC 3.1.3.1). Catalysed by alkaline phosphatase D: family.
Step 7: 7,8-Dihydroneopterin => 6-(Hydroxymethyl)-7,8-dihydropterin. 7,8-Dihydroneopterin <=> Glycolaldehyde + 6-(Hydroxymethyl)-7,8-dihydropterin (R03504, EC 4.1.2.25). Catalysed by 7,8-dihydroneopterin aldolase/epimerase/oxygenase: folB (R1T41_05350).
Step 8: 6-(Hydroxymethyl)-7,8-dihydropterin => 6-Hydroxymethyl-7,8-dihydropterin diphosphate. ATP + 6-(Hydroxymethyl)-7,8-dihydropterin <=> AMP + 6-Hydroxymethyl-7,8-dihydropterin diphosphate (R03503, EC 2.7.6.3). Catalysed by 2-amino-4-hydroxy-6-hydroxymethyldihydropteridine diphosphokinase: folK (R1T41_18785).
Step 9: From the product of step 7: 6-(Hydroxymethyl)-7,8-dihydropterin => Dihydropteroate. 6-(Hydroxymethyl)-7,8-dihydropterin + 4-Aminobenzoate <=> Dihydropteroate + H2O (R03066, EC 2.5.1.15). Catalysed by dihydropteroate synthase: folP (R1T41_15725).
Step 10: From the product of step 8: 6-Hydroxymethyl-7,8-dihydropterin diphosphate => Dihydropteroate. 6-Hydroxymethyl-7,8-dihydropterin diphosphate + 4-Aminobenzoate <=> Diphosphate + Dihydropteroate (R03067, EC 2.5.1.15). Catalysed by dihydropteroate synthase: folP.
Step 11: Dihydropteroate => Dihydrofolate. ATP + Dihydropteroate + L-Glutamate <=> ADP + Orthophosphate + Dihydrofolate (R02237, EC 6.3.2.12, 6.3.2.17). Catalysed by dihydrofolate synthase / folylpolyglutamate synthase: R1T41_07195.
Step 12: Dihydrofolate <=> Tetrahydrofolate. Tetrahydrofolate + NAD+ <=> Dihydrofolate + NADH + H+ (R00936, EC 1.5.1.3). Catalysed by dihydrofolate reductase: R1T41_13850. Alternatively: Tetrahydrofolate + NADP+ <=> Dihydrofolate + NADPH + H+ (R00939, EC 1.5.1.3). Catalysed by dihydrofolate reductase: R1T41_13850.

Reaction sequence 2:
Step 1: GTP => Formamidopyrimidine nucleoside triphosphate. Reaction R00428 (folE), as in step 1 of reaction sequence 1.
Step 2: Formamidopyrimidine nucleoside triphosphate => 2,5-Diaminopyrimidine nucleoside triphosphate. Reaction R05046 (folE), as in step 2 of reaction sequence 1.
Step 3: 2,5-Diaminopyrimidine nucleoside triphosphate => 2,5-Diamino-6-(5'-triphosphoryl-3',4'-trihydroxy-2'-oxopentyl)-amino-4-oxopyrimidine. Reaction R05048 (folE), as in step 3 of reaction sequence 1.
Step 4: 2,5-Diamino-6-(5'-triphosphoryl-3',4'-trihydroxy-2'-oxopentyl)-amino-4-oxopyrimidine => 7,8-Dihydroneopterin 3'-triphosphate. Reaction R04639 (folE), as in step 4 of reaction sequence 1.
Step 5: 7,8-Dihydroneopterin 3'-triphosphate => 6-Carboxy-5,6,7,8-tetrahydropterin. 7,8-Dihydroneopterin 3'-triphosphate + H2O <=> 6-Carboxy-5,6,7,8-tetrahydropterin + Acetaldehyde + Triphosphate (R09959, EC 4.1.2.50). Catalysed by 6-pyruvoyltetrahydropterin/6-carboxytetrahydropterin synthase: queD (R1T41_12860).
Step 6: 6-Carboxy-5,6,7,8-tetrahydropterin => 7-Carboxy-7-carbaguanine. 6-Carboxy-5,6,7,8-tetrahydropterin <=> 7-Carboxy-7-carbaguanine + Ammonia (R10002, EC 4.3.99.3). Catalysed by 7-carboxy-7-deazaguanine synthase: queE (R1T41_12855).
Step 7: 7-Carboxy-7-carbaguanine => 7-Cyano-7-carbaguanine. 2 ATP + Ammonia + 7-Carboxy-7-carbaguanine <=> 2 AMP + 2 Diphosphate + 7-Cyano-7-carbaguanine (R09978, EC 6.3.4.20). Catalysed by 7-cyano-7-deazaguanine synthase: queC (R1T41_12865).
Step 8: 7-Cyano-7-carbaguanine => 7-Aminomethyl-7-carbaguanine. 7-Aminomethyl-7-carbaguanine + 2 NADP+ <=> 7-Cyano-7-carbaguanine + 2 NADPH + 2 H+ (R07605, EC 1.7.1.13). Catalysed by 7-cyano-7-deazaguanine reductase: queF (R1T41_03015).

Reaction sequence 3:
Step 1: GTP => (8S)-3',8-Cyclo-7,8-dihydroguanosine 5'-triphosphate. GTP + S-Adenosyl-L-methionine + Reduced acceptor <=> (8S)-3',8-Cyclo-7,8-dihydroguanosine 5'-triphosphate + 5'-Deoxyadenosine + L-Methionine + Acceptor (R09394, EC 4.1.99.22). Catalysed by GTP 3',8-cyclase: moaA (R1T41_12160).
Step 2: (8S)-3',8-Cyclo-7,8-dihydroguanosine 5'-triphosphate => Precursor Z. (8S)-3',8-Cyclo-7,8-dihydroguanosine 5'-triphosphate + H2O <=> Precursor Z + Diphosphate (R11372, EC 4.6.1.17). Catalysed by cyclic pyranopterin monophosphate synthase: moaC (R1T41_18945).
Step 3: Precursor Z => Molybdopterin. Precursor Z + 2 Thiocarboxy-[sulfur-carrier protein] <=> Molybdopterin + 2 Sulfur-carrier protein (R09395, EC 2.8.1.12). Catalysed by molybdopterin synthase catalytic subunit: moaE (R1T41_05335).
Step 4: Molybdopterin => Adenylated molybdopterin. ATP + Molybdopterin <=> Diphosphate + Adenylated molybdopterin (R09726, EC 2.7.7.75). Catalysed by molybdopterin adenylyltransferase: moaB (R1T41_17720).
Step 5: Adenylated molybdopterin => Molybdoenzyme molybdenum cofactor. Adenylated molybdopterin + Molybdate <=> Molybdoenzyme molybdenum cofactor + AMP + H2O (R09735, EC 2.10.1.1). Catalysed by molybdopterin molybdotransferase: R1T41_17255.

Further reactions:
* GTP => 2,5-Diamino-6-(5-phospho-D-ribosylamino)pyrimidin-4(3H)-one. GTP + 4 H2O <=> Formate + 2,5-Diamino-6-(5-phospho-D-ribosylamino)pyrimidin-4(3H)-one + 2 Orthophosphate (R00425, EC 3.5.4.25). Catalysed by GTP cyclohydrolase II: ribA (R1T41_07495); 3,4-dihydroxy 2-butanone 4-phosphate synthase / GTP cyclohydrolase II: ribB (R1T41_18535).
* 7,8-Dihydroneopterin 3'-triphosphate => 6-Pyruvoyltetrahydropterin. 7,8-Dihydroneopterin 3'-triphosphate <=> 6-Pyruvoyltetrahydropterin + Triphosphate (R04286, EC 4.2.3.12). Catalysed by 6-pyruvoyltetrahydropterin/6-carboxytetrahydropterin synthase: queD.
* 7,8-Dihydroneopterin => 7,8-Dihydroxanthopterin. 7,8-Dihydroneopterin + Oxygen <=> 7,8-Dihydroxanthopterin + Formate + Glycolaldehyde (R11037, EC 1.13.11.81). Catalysed by 7,8-dihydroneopterin aldolase/epimerase/oxygenase: folB.
* 7,8-Dihydroneopterin <=> 7,8-Dihydromonapterin (R11073, EC 5.1.99.8). Catalysed by 7,8-dihydroneopterin aldolase/epimerase/oxygenase: folB.
* Dihydrofolate <=> Folate. Dihydrofolate + NAD+ <=> Folate + NADH + H+ (R02235, EC 1.5.1.3). Catalysed by dihydrofolate reductase: R1T41_13850.
* Folate => Tetrahydrofolate. Tetrahydrofolate + 2 NAD+ <=> Folate + 2 NADH + 2 H+ (R00937, EC 1.5.1.3). Catalysed by dihydrofolate reductase: R1T41_13850.
* Tetrahydrofolate <=> THF-L-glutamate. ATP + Tetrahydrofolate + L-Glutamate <=> ADP + Orthophosphate + THF-L-glutamate (R00942, EC 6.3.2.17). Catalysed by dihydrofolate synthase / folylpolyglutamate synthase: R1T41_07195.
* Folate => Tetrahydrofolate. Tetrahydrofolate + 2 NADP+ <=> Folate + 2 NADPH + 2 H+ (R00940, EC 1.5.1.3). Catalysed by dihydrofolate reductase: R1T41_13850.
* Dihydrofolate <=> Folate. Dihydrofolate + NADP+ <=> Folate + NADPH + H+ (R02236, EC 1.5.1.3). Catalysed by dihydrofolate reductase: R1T41_13850.
* Tetrahydrobiopterin => 4a-Hydroxytetrahydrobiopterin. L-Phenylalanine + Tetrahydrobiopterin + Oxygen <=> L-Tyrosine + 4a-Hydroxytetrahydrobiopterin (R07211, EC 1.14.16.1). Catalysed by phenylalanine-4-hydroxylase: phhA (R1T41_05635).
* 4a-Hydroxytetrahydrobiopterin => Dihydrobiopterin. 4a-Hydroxytetrahydrobiopterin <=> Dihydrobiopterin + H2O (R04734, EC 4.2.1.96). Catalysed by 4a-hydroxytetrahydrobiopterin dehydratase: R1T41_06170.
* 7,8-Dihydrobiopterin => Tetrahydrobiopterin. Tetrahydrobiopterin + NADP+ <=> 7,8-Dihydrobiopterin + NADPH + H+ (R11765, EC 1.5.1.3). Catalysed by dihydrofolate reductase: R1T41_13850.
* Molybdoenzyme molybdenum cofactor => Guanylyl molybdenum cofactor. Molybdoenzyme molybdenum cofactor + GTP <=> Guanylyl molybdenum cofactor + Diphosphate (R11581, EC 2.7.7.77). Catalysed by molybdenum cofactor guanylyltransferase: mobA (R1T41_01000).
* Chorismate => 4-Amino-4-deoxychorismate. Chorismate + L-Glutamine <=> 4-Amino-4-deoxychorismate + L-Glutamate (R01716, EC 2.6.1.85). Catalysed by para-aminobenzoate synthetase component II: R1T41_17955; para-aminobenzoate synthetase component I: pabB (R1T41_17950).
* 4-Amino-4-deoxychorismate => 4-Aminobenzoate. 4-Amino-4-deoxychorismate <=> 4-Aminobenzoate + Pyruvate (R05553, EC 4.1.3.38). Catalysed by 4-amino-4-deoxychorismate lyase: R1T41_17960.
* THF-polyglutamate <=> THF-polyglutamate. ATP + THF-polyglutamate(n) + L-Glutamate <=> ADP + Orthophosphate + THF-polyglutamate(n+1) (R04241, EC 6.3.2.17). Catalysed by dihydrofolate synthase / folylpolyglutamate synthase: R1T41_07195.

Other genes on the map:
* R1T41_12735: alkaline phosphatase
* [EC:3.1.3.1]
* R1T41_20865: alkaline phosphatase

This pathway is Folate biosynthesis - Thalassospira lucentensis.
KEGG pathway tlu00790
Class: Metabolism > Metabolism of cofactors and vitamins

Modules complete in this genome:
* Tetrahydrofolate biosynthesis, GTP => THF (M00126)
* Molybdenum cofactor biosynthesis, GTP => molybdenum cofactor (M00880)
* PreQ1 biosynthesis, GTP => 7-Aminomethyl-7-deazaguanine (M00988)
